Organism: Pontibacter mucosus. Proteins placed by automatic annotation (unreviewed entries).

Sub-pathway: D-alanine from L-alanine
Step 1 of 1: alanine racemase (EC 5.1.1.1). Genes: C8N40_103165 (A0A2T5YL96), C8N40_101600 (A0A2T5YTX6)
  L-alanine = D-alanine [RHEA:20249]

Pathway: D-alanine biosynthesis (amino-acid biosynthesis) in Pontibacter mucosus.
